Retinol metabolism in unclassified Erysipelatoclostridium (metagenomic species pangenome msp_0927)
Subsystem of Gut microbiome atlas model msp_0927, a genome-scale metabolic model of unclassified Erysipelatoclostridium (metagenomic species pangenome msp_0927). It holds 4 reactions.
The model file names no subsystems; reactions are grouped by the subsystem or pathway that their identifiers have in BiGG, VMH, KEGG or MetaCyc, so a group may be only a fragment of its pathway.

- H+ + UDPglucuronate + Tretin M → UDP + Retinoyl glucuronide in the cytosol. rxn02078 (EC 2.4.1.17), no gene assigned.
- NADPH + H+ + Retinal → NADP + Retinol in the cytosol. retinol: NADP+ oxidoreductase (EC 1.1.1.-, 1.1.1.300), no gene assigned.
- Retinol + Lecithin ⇌ 3-Lysolecithin + Retinyl ester in the cytosol. phosphatidylcholine:retinol O-acyltransferase (EC 2.3.1.135), no gene assigned.
- 11-cis-Retinol + Palmitoylphosphatidylcholine ⇌ 11-cis-Retinyl palmitate + 3-Lysolecithin in the cytosol. phosphatidylcholine:retinol O-acyltransferase (EC 2.3.1.135), no gene assigned.